Glycine biosynthesis in Zavarzinia compransoris

Class: Amino-acid biosynthesis. Proteins placed by automatic annotation (unreviewed entries).

Sub-pathway: glycine from L-serine
Step 1 of 1: glycine hydroxymethyltransferase (EC 2.1.2.1). Genes: glyA (DKG75_03845, A0A317E9C9)
  (6R)-5,10-methylene-5,6,7,8-tetrahydrofolate + glycine + H2O = (6S)-5,6,7,8-tetrahydrofolate + L-serine [RHEA:15481]
